One subsystem of EMBL GEMs Saccharomonospora glauca K62, a genome-scale metabolic model of Saccharomonospora glauca K62: 51 reactions and 31 genes.
The model file names no subsystems; reactions are grouped by the subsystem or pathway that their identifiers have in BiGG, VMH, KEGG or MetaCyc, so a group may be only a fragment of its pathway.

1. Acetyl-CoA acyltransferase (hexadecanoyl-CoA), (r)
   3-Oxooctadecanoyl-CoA + CoA <=> Acetyl-CoA + Palmitoyl-CoA (n-C16:0CoA)  (cytosol)
   Genes: WP_005466189.1 or WP_005467022.1

2. Acetyl-CoA C-acetyltransferase, EC 2.3.1.9
   2 Acetyl-CoA <=> Acetoacetyl-CoA + CoA  (cytosol)
   Genes: WP_005462982.1 or WP_005465827.1 or WP_005466189.1 or WP_005467022.1

3. 3-hydroxyacyl-CoA dehydrogenase (acetoacetyl-CoA), EC 1.1.1.35
   Acetoacetyl-CoA + H+ + NADH <=> (S)-3-Hydroxybutanoyl-CoA + NAD+  (cytosol)
   Genes: WP_005464482.1 or WP_005465596.1

4. 3-hydroxyacyl-CoA dehydratase (3-hydroxybutanoyl-CoA), EC 4.2.1.55
   (S)-3-Hydroxybutanoyl-CoA <=> Crotonoyl-CoA + H2O  (cytosol)
   Genes: WP_005463530.1 or WP_005463810.1 or WP_005464766.1 or WP_005465813.1 or WP_005465924.1 or WP_005466346.1 or WP_040919536.1

5. Acyl-CoA dehydrogenase (butanoyl-CoA), EC 1.3.99.3
   Butanoyl-CoA + FAD <=> Crotonoyl-CoA + FADH2  (cytosol)
   Genes: WP_005463864.1 or WP_005463865.1 or WP_005464776.1 or WP_005466003.1 or WP_005466004.1 or WP_005466378.1 or WP_005466974.1 or WP_005466993.1

6. 3-hydroxyacyl-CoA dehydrogenase (acetoacetyl-CoA), EC 1.1.1.35
   (S)-3-Hydroxybutanoyl-CoA + NAD+ => Acetoacetyl-CoA + H+ + NADH  (cytosol)
   Genes: WP_005460817.1

7. 3-ketoacyl-CoA thiolase, EC 2.3.1.9
   Acetoacetyl-CoA + CoA => 2 Acetyl-CoA  (cytosol)
   Genes: WP_005466189.1 or WP_005467022.1

8. Acetyl-CoA C-acyltransferase (butanoyl-CoA) (r), EC 2.3.1.9
   Acetyl-CoA + Butanoyl-CoA <=> 3-Oxohexanoyl-CoA + CoA  (cytosol)
   Genes: WP_005466189.1 or WP_005467022.1

9. 3-hydroxyacyl-CoA dehydrogenase (3-oxohexanoyl-CoA), EC 1.1.1.35
   3-Oxohexanoyl-CoA + H+ + NADH <=> (S)-3-Hydroxyhexanoyl-CoA + NAD+  (cytosol)
   Genes: WP_005464482.1 or WP_005465596.1

10. 3-hydroxyacyl-CoA dehydratase (3-hydroxyhexanoyl-CoA), EC 4.2.1.74
   (S)-3-Hydroxyhexanoyl-CoA <=> H2O + Trans-Hex-2-enoyl-CoA  (cytosol)
   Genes: WP_005463530.1 or WP_005463810.1 or WP_005464766.1 or WP_005465813.1 or WP_005465924.1 or WP_005466346.1 or WP_040919536.1

11. Acyl-CoA dehydrogenase (hexanoyl-CoA), EC 1.3.99.3
   FAD + Hexanoyl-CoA (n-C6:0CoA) <=> FADH2 + Trans-Hex-2-enoyl-CoA  (cytosol)
   Genes: WP_005463864.1 or WP_005463865.1 or WP_005464776.1 or WP_005466003.1 or WP_005466004.1 or WP_005466378.1 or WP_005466974.1 or WP_005466993.1

12. 3-hydroxyacyl-CoA dehydrogenase (3-oxohexanoyl-CoA), EC 1.1.1.35
   (S)-3-Hydroxyhexanoyl-CoA + NAD+ => 3-Oxohexanoyl-CoA + H+ + NADH  (cytosol)
   Genes: WP_005460817.1

13. Acetyl-CoA C-acyltransferase (hexanoyl-CoA) (r), EC 2.3.1.9
   Acetyl-CoA + Hexanoyl-CoA (n-C6:0CoA) <=> 3-Oxooctanoyl-CoA + CoA  (cytosol)
   Genes: WP_005466189.1 or WP_005467022.1

14. 3-hydroxyacyl-CoA dehydrogenase (3-oxooctanoyl-CoA), EC 1.1.1.35
   3-Oxooctanoyl-CoA + H+ + NADH <=> (S)-3-Hydroxyoctanoyl-CoA + NAD+  (cytosol)
   Genes: WP_005464482.1 or WP_005465596.1

15. 3-hydroxyacyl-CoA dehydratase (3-hydroxyoctanoyl-CoA), EC 4.2.1.74
   (S)-3-Hydroxyoctanoyl-CoA <=> H2O + Trans-Oct-2-enoyl-CoA  (cytosol)
   Genes: WP_005463530.1 or WP_005463810.1 or WP_005464766.1 or WP_005465813.1 or WP_005465924.1 or WP_005466346.1 or WP_040919536.1

16. Acyl-CoA dehydrogenase (octanoyl-CoA), EC 1.3.99.3
   FAD + Octanoyl-CoA (n-C8:0CoA) <=> FADH2 + Trans-Oct-2-enoyl-CoA  (cytosol)
   Genes: WP_005463864.1 or WP_005463865.1 or WP_005464776.1 or WP_005466003.1 or WP_005466004.1 or WP_005466974.1 or WP_005466993.1

17. 3-hydroxyacyl-CoA dehydrogenase (3-oxooctanoyl-CoA), EC 1.1.1.35
   (S)-3-Hydroxyoctanoyl-CoA + NAD+ => 3-Oxooctanoyl-CoA + H+ + NADH  (cytosol)
   Genes: WP_005460817.1

18. Acetyl-CoA C-acyltransferase (octanoyl-CoA) (r), EC 2.3.1.9
   Acetyl-CoA + Octanoyl-CoA (n-C8:0CoA) <=> 3-Oxodecanoyl-CoA + CoA  (cytosol)
   Genes: WP_005466189.1 or WP_005467022.1

19. 3-hydroxyacyl-CoA dehydrogenase (3-oxodecanoyl-CoA), EC 1.1.1.35
   3-Oxodecanoyl-CoA + H+ + NADH <=> (S)-3-Hydroxydecanoyl-CoA + NAD+  (cytosol)
   Genes: WP_005464482.1 or WP_005465596.1

20. 3-hydroxyacyl-CoA dehydratase (3-hydroxydecanoyl-CoA), EC 4.2.1.74
   (S)-3-Hydroxydecanoyl-CoA <=> Trans-Dec-2-enoyl-CoA + H2O  (cytosol)
   Genes: WP_005463530.1 or WP_005463810.1 or WP_005464766.1 or WP_005465813.1 or WP_005465924.1 or WP_005466346.1 or WP_040919536.1

21. Acyl-CoA dehydrogenase (decanoyl-CoA), EC 1.3.99.3
   Decanoyl-CoA (n-C10:0CoA) + FAD <=> Trans-Dec-2-enoyl-CoA + FADH2  (cytosol)
   Genes: WP_005463864.1 or WP_005463865.1 or WP_005464776.1 or WP_005466003.1 or WP_005466004.1 or WP_005466974.1 or WP_005466993.1

22. 3-hydroxyacyl-CoA dehydrogenase (3-oxodecanoyl-CoA), EC 1.1.1.35
   (S)-3-Hydroxydecanoyl-CoA + NAD+ => 3-Oxodecanoyl-CoA + H+ + NADH  (cytosol)
   Genes: WP_005460817.1

23. Acetyl-CoA C-acyltransferase (dodecanoyl-CoA) (r), EC 2.3.1.9
   Acetyl-CoA + Dodecanoyl-CoA (n-C12:0CoA) <=> 3-Oxotetradecanoyl-CoA + CoA  (cytosol)
   Genes: WP_005466189.1 or WP_005467022.1

24. 3-hydroxyacyl-CoA dehydrogenase (3-oxotetradecanoyl-CoA), EC 1.1.1.35
   3-Oxotetradecanoyl-CoA + H+ + NADH <=> (S)-3-Hydroxytetradecanoyl-CoA + NAD+  (cytosol)
   Genes: WP_005464482.1 or WP_005465596.1

25. 3-hydroxyacyl-CoA dehydratase (3-hydroxytetradecanoyl-CoA), EC 4.2.1.74
   (S)-3-Hydroxytetradecanoyl-CoA <=> H2O + Trans-Tetradec-2-enoyl-CoA  (cytosol)
   Genes: WP_005463530.1 or WP_005463810.1 or WP_005464766.1 or WP_005465813.1 or WP_005465924.1 or WP_005466346.1 or WP_040919536.1

26. Acyl-CoA dehydrogenase (tetradecanoyl-CoA), EC 1.3.99.3
   FAD + Tetradecanoyl-CoA (n-C14:0CoA) <=> FADH2 + Trans-Tetradec-2-enoyl-CoA  (cytosol)
   Genes: WP_005463864.1 or WP_005463865.1 or WP_005464776.1 or WP_005466003.1 or WP_005466004.1 or WP_005466974.1 or WP_005466993.1

27. 3-cis-2-trans-enoyl-CoA isomerase, EC 5.3.3.8
   Tetradecenoyl-CoA (n-C14:1CoA) <=> Trans-Tetradec-2-enoyl-CoA  (cytosol)
   Genes: WP_005463530.1 or WP_005463810.1 or WP_005464766.1 or WP_005465813.1 or WP_005465924.1 or WP_040919536.1

28. 3-hydroxyacyl-CoA dehydrogenase (3-oxotetradecanoyl-CoA), EC 1.1.1.35
   (S)-3-Hydroxytetradecanoyl-CoA + NAD+ => 3-Oxotetradecanoyl-CoA + H+ + NADH  (cytosol)
   Genes: WP_005460817.1

29. Acetyl-CoA C-acyltransferase (tetradecanoyl-CoA) (r), EC 2.3.1.9
   Acetyl-CoA + Tetradecanoyl-CoA (n-C14:0CoA) <=> 3-Oxohexadecanoyl-CoA + CoA  (cytosol)
   Genes: WP_005466189.1 or WP_005467022.1

30. 3-hydroxyacyl-CoA dehydrogenase (3-oxohexadecanoyl-CoA), EC 1.1.1.35
   3-Oxohexadecanoyl-CoA + H+ + NADH <=> (S)-3-Hydroxyhexadecanoyl-CoA + NAD+  (cytosol)
   Genes: WP_005464482.1 or WP_005465596.1

31. 3-hydroxyacyl-CoA dehydratase (3-hydroxyhexadecanoyl-CoA), EC 4.2.1.74
   (S)-3-Hydroxyhexadecanoyl-CoA <=> H2O + Trans-Hexadec-2-enoyl-CoA  (cytosol)
   Genes: WP_005463530.1 or WP_005463810.1 or WP_005464766.1 or WP_005465813.1 or WP_005465924.1 or WP_005466346.1 or WP_040919536.1

32. Acyl-CoA dehydrogenase (hexadecanoyl-CoA), EC 1.3.99.3
   FAD + Palmitoyl-CoA (n-C16:0CoA) <=> FADH2 + Trans-Hexadec-2-enoyl-CoA  (cytosol)
   Genes: WP_005463864.1 or WP_005463865.1 or WP_005464776.1 or WP_005466003.1 or WP_005466004.1 or WP_005466974.1 or WP_005466993.1

33. 3-cis-2-trans-enoyl-CoA isomerase, EC 5.3.3.8
   Hexadecenoyl-CoA (n-C16:1CoA) <=> Trans-Hexadec-2-enoyl-CoA  (cytosol)
   Genes: WP_005463530.1 or WP_005463810.1 or WP_005464766.1 or WP_005465813.1 or WP_005465924.1 or WP_040919536.1

34. 3-hydroxyacyl-CoA dehydrogenase (3-oxohexadecanoyl-CoA), EC 1.1.1.35
   (S)-3-Hydroxyhexadecanoyl-CoA + NAD+ => 3-Oxohexadecanoyl-CoA + H+ + NADH  (cytosol)
   Genes: WP_005460817.1

35. Acetyl-CoA carboxylase, EC 6.4.1.2
   Acetyl-CoA + ATP + Bicarbonate => ADP + H+ + Malonyl-CoA + Phosphate  (cytosol)
   Genes: WP_005461653.1 and WP_005464676.1

36. Malonyl-CoA-ACP transacylase, EC 2.3.1.86
   Acyl carrier protein + Malonyl-CoA <=> CoA + Malonyl-[acyl-carrier protein]  (cytosol)
   Genes: WP_005462428.1

37. Fatty acid biosynthesis (n-C12:0)
   Acetoacetyl-ACP + 14 H+ + 4 Malonyl-[acyl-carrier protein] + 10 NADPH => 4 Acyl carrier protein + 4 CO2 + Dodecanoyl-ACP (n-C12:0ACP) + 5 H2O + 10 NADP+  (cytosol)

38. Acetyl-CoA ACP transacylase, EC 2.3.1.86
   Acyl carrier protein + Acetyl-CoA <=> Acetyl-ACP + CoA  (cytosol)
   Genes: WP_005462004.1 or WP_005464036.1 or WP_005464301.1 or WP_040919475.1

39. Beta-ketoacyl-ACP synthase, EC 2.3.1.86
   Acetyl-ACP + H+ + Malonyl-[acyl-carrier protein] => Acyl carrier protein + Acetoacetyl-ACP + CO2  (cytosol)
   Genes: WP_005462004.1 or WP_005464036.1 or WP_005464301.1 or WP_040919475.1 or (WP_005464036.1 and WP_005464301.1)

40. 3-hydroxy-myristoyl-ACP synthesis
   Dodecanoyl-ACP (n-C12:0ACP) + 2 H+ + Malonyl-[acyl-carrier protein] + NADPH => (R)-3-Hydroxytetradecanoyl-[acyl-carrier protein] + Acyl carrier protein + CO2 + NADP+  (cytosol)
   Genes: (WP_005463869.1 and WP_005464301.1) or (WP_005462722.1 and WP_005464036.1 and WP_005464301.1) or (WP_005463869.1 and WP_005464036.1 and WP_005464301.1)

41. Beta-ketoacyl-ACP synthase (2), EC 2.3.1.180
   Acetyl-CoA + H+ + Malonyl-[acyl-carrier protein] => Acetoacetyl-ACP + CO2 + CoA  (cytosol)
   Genes: WP_005464301.1 or WP_040919475.1 or (WP_005464036.1 and WP_005464301.1)

42. Malonyl-ACP decarboxylase, EC 4.1.1.87
   H+ + Malonyl-[acyl-carrier protein] => Acetyl-ACP + CO2  (cytosol)
   Genes: WP_005464301.1 or WP_040919475.1

43. Acyl-CoA dehydrogenase (dodecanoyl-CoA), EC 1.3.99.3
   Dodecanoyl-CoA (n-C12:0CoA) + FAD => Trans-Dodec-2-enoyl-CoA + FADH2  (cytosol)
   Genes: WP_005463864.1 or WP_005463865.1 or WP_005464776.1 or WP_005466003.1 or WP_005466004.1 or WP_005466974.1 or WP_005466993.1

44. 3-hydroxyacyl-CoA dehydratase (3-hydroxydodecanoyl-CoA), EC 4.2.1.74
   (S)-3-Hydroxydodecanoyl-CoA <=> Trans-Dodec-2-enoyl-CoA + H2O  (cytosol)
   Genes: WP_005463530.1 or WP_005463810.1 or WP_005464766.1 or WP_005465813.1 or WP_005465924.1 or WP_005466346.1 or WP_040919536.1

45. Acyl-CoA dehydrogenase (octadecanoyl-CoA)
   FAD + Stearoyl-CoA (n-C18:0CoA) <=> FADH2 + Trans-Octadec-2-enoyl-CoA  (cytosol)
   Genes: WP_005463864.1 or WP_005463865.1 or WP_005464776.1 or WP_005466003.1 or WP_005466004.1 or WP_005466974.1 or WP_005466993.1

46. 3-cis-2-trans-enoyl-CoA isomerase, EC 5.3.3.8
   Octadecenoyl-CoA (n-C18:1CoA) <=> Trans-Octadec-2-enoyl-CoA  (cytosol)
   Genes: WP_005463530.1 or WP_005463810.1 or WP_005464766.1 or WP_005465813.1 or WP_005465924.1 or WP_040919536.1

47. 3-hydroxyacyl-CoA dehydratase (3-hydroxyoctadecanoyl-CoA), EC 4.2.1.134
   (S)-3-Hydroxyoctadecanoyl-CoA <=> H2O + Trans-Octadec-2-enoyl-CoA  (cytosol)
   Genes: WP_005463530.1 or WP_005463810.1 or WP_005464766.1 or WP_005465813.1 or WP_005465924.1 or WP_040919536.1

48. 3-hydroxyacyl-CoA dehydrogenase (3-oxooctadecanoyl-CoA), peroxisomal, EC 1.1.1.35
   3-Oxooctadecanoyl-CoA + H+ + NADH <=> (S)-3-Hydroxyoctadecanoyl-CoA + NAD+  (cytosol)
   Genes: WP_005464482.1 or WP_005465596.1

49. Acetyl-CoA C-acyltransferase (decanoyl-CoA) (r), EC 2.3.1.9
   3-Oxododecanoyl-CoA + CoA => Acetyl-CoA + Decanoyl-CoA (n-C10:0CoA)  (cytosol)
   Genes: WP_005466189.1 or WP_005467022.1

50. 3-hydroxyacyl-CoA dehydrogenase (3-oxododecanoyl-CoA), EC 1.1.1.35
   3-Oxododecanoyl-CoA + H+ + NADH <=> (S)-3-Hydroxydodecanoyl-CoA + NAD+  (cytosol)
   Genes: WP_005464482.1 or WP_005465596.1

51. 3-hydroxyacyl-CoA dehydrogenase (3-oxododecanoyl-CoA), EC 1.1.1.35
   (S)-3-Hydroxydodecanoyl-CoA + NAD+ => 3-Oxododecanoyl-CoA + H+ + NADH  (cytosol)
   Genes: WP_005460817.1

Genes: WP_005462982.1, WP_005465827.1, WP_005466189.1, WP_005467022.1, WP_005461653.1, WP_005464676.1, WP_005463864.1, WP_005463865.1, WP_005464776.1, WP_005466003.1, WP_005466004.1, WP_005466378.1, WP_005466974.1, WP_005466993.1, WP_005462004.1, WP_005464036.1, WP_005464301.1, WP_040919475.1, WP_005463530.1, WP_005463810.1, WP_005464766.1, WP_005465813.1, WP_005465924.1, WP_040919536.1, WP_005466346.1, WP_005464482.1, WP_005465596.1, WP_005460817.1, WP_005463869.1, WP_005462722.1, WP_005462428.1

Subsystem: Membrane Lipid Metabolism